Organism: Vibrio ordalii FS-238. Proteins placed by automatic annotation (unreviewed entries).

Sub-pathway: 2-amino-4-hydroxy-6-hydroxymethyl-7,8-dihydropteridine diphosphate from 7,8-dihydroneopterin triphosphate
Step 3 of 4: dihydroneopterin aldolase (EC 4.1.2.25); 7,8-dihydroneopterin epimerase (EC 5.1.99.8). Genes: A1QS_13685 (A0A853R8P8)
  7,8-dihydroneopterin = 6-hydroxymethyl-7,8-dihydropterin + glycolaldehyde [RHEA:10540]
  7,8-dihydroneopterin = 7,8-dihydromonapterin [RHEA:45328]

Sub-pathway: 7,8-dihydrofolate from 2-amino-4-hydroxy-6-hydroxymethyl-7,8-dihydropteridine diphosphate and 4-aminobenzoate
Step 1 of 2: dihydropteroate synthase (EC 2.5.1.15). Genes: A1QS_14160 (A0A853R821)
  (7,8-dihydropterin-6-yl)methyl diphosphate + 4-aminobenzoate = 7,8-dihydropteroate + diphosphate [RHEA:19949]
Step 2 of 2: tetrahydrofolate synthase (EC 6.3.2.17); dihydrofolate synthase (EC 6.3.2.12). Genes: A1QS_12070 (A0A853R9Q7)
  (6S)-5,6,7,8-tetrahydrofolyl-(gamma-L-Glu)(n) + L-glutamate + ATP = (6S)-5,6,7,8-tetrahydrofolyl-(gamma-L-Glu)(n+1) + ADP + phosphate + H(+) [RHEA:10580]
  7,8-dihydropteroate + L-glutamate + ATP = 7,8-dihydrofolate + ADP + phosphate + H(+) [RHEA:23584]
  (6R)-5,10-methylenetetrahydrofolyl-(gamma-L-Glu)(n) + L-glutamate + ATP = (6R)-5,10-methylenetetrahydrofolyl-(gamma-L-Glu)(n+1) + ADP + phosphate + H(+) [RHEA:51912]
  10-formyltetrahydrofolyl-(gamma-L-Glu)(n) + L-glutamate + ATP = 10-formyltetrahydrofolyl-(gamma-L-Glu)(n+1) + ADP + phosphate + H(+) [RHEA:51904]

Sub-pathway: 5,6,7,8-tetrahydrofolate from 7,8-dihydrofolate
Step 1 of 1: dihydrofolate reductase (EC 1.5.1.3). Genes: A1QS_17165 (A0A853QZE7)
  (6S)-5,6,7,8-tetrahydrofolate + NADP(+) = 7,8-dihydrofolate + NADPH + H(+) [RHEA:15009]

Not placed at a step:
Other members. Genes: A1QS_16035 (A0A853R5Z3), A1QS_13690 (A0A853R9N0)

Pathway: tetrahydrofolate biosynthesis (cofactor biosynthesis) in Vibrio ordalii FS-238.
